Carotenoid biosynthesis - Cetobacterium somerae
KEGG pathway csom00906
Organism: Cetobacterium somerae (Prokaryotes > Bacteria > Fusobacteriota > Cetobacterium)
Derived from the reference map by orthology, which does not show that the pathway is active here.
Class: Metabolism > Metabolism of terpenoids and polyketides

## Reactions
* 15-cis-Phytoene => all-trans-Phytofluene. 15-cis-Phytoene + Acceptor <=> all-trans-Phytofluene + Reduced acceptor (R09692, EC 1.3.99.28, 1.3.99.29, 1.3.99.31). Catalysed by phytoene desaturase: crtI (MKD34_04370).
* all-trans-Phytofluene => all-trans-zeta-Carotene. all-trans-Phytofluene + Acceptor <=> all-trans-zeta-Carotene + Reduced acceptor (R04787, EC 1.3.99.28, 1.3.99.29, 1.3.99.31). Catalysed by phytoene desaturase: crtI.
* all-trans-zeta-Carotene => all-trans-Neurosporene. all-trans-zeta-Carotene + Reduced acceptor + Oxygen <=> all-trans-Neurosporene + 2 H2O + Acceptor (R04798, EC 1.3.99.26, 1.3.99.28, 1.3.99.31). Catalysed by phytoene desaturase: crtI.
* all-trans-Neurosporene => Lycopene. all-trans-Neurosporene + Reduced acceptor + Oxygen <=> Lycopene + Acceptor + 2 H2O (R04800, EC 1.3.99.26, 1.3.99.31). Catalysed by phytoene desaturase: crtI.
